pAo_NRRL_3488 (panAsp-GEM): Transport, plasma membrane (Other compounds)
Organism: Aspergillus oryzae
10 reactions and 9 genes.

reaction | equation | compartment | EC | gene rule | PMID
r2088: CO2 plasma membrane transport | CO2 [extracellular] <-> CO2 [cytoplasm] | several | - | - | -
r2089: H2O plasma membrane transport | H2O [extracellular] <-> H2O [cytoplasm] | several | - | - | -
r2090: O2 plasma membrane transport | oxygen [extracellular] -> oxygen [cytoplasm] | several | - | - | -
r2091: H3PO4 plasma membrane transport | phosphate [extracellular] -> phosphate [cytoplasm] | several | - | - | -
r2092: H2SO3 plasma membrane transport | sulfite [extracellular] -> sulfite [cytoplasm] | several | - | - | -
r2093: Sulfate transporter | sulfate [extracellular] -> sulfate [cytoplasm] | several | - | cluster_1830 or cluster_1952 | -
r2095: Ammonium transporter | NH3 [extracellular] <-> NH3 [cytoplasm] | several | - | cluster_6786 or cluster_8393 or cluster_8887 | -
r2098: Nitrate permease | nitrate [extracellular] -> nitrate [cytoplasm] | several | - | cluster_672 | -
r2099: Potassium ion transporter | potassium [extracellular] <-> potassium [cytoplasm] | several | - | cluster_2386 or cluster_3274 | -
r2101: Na+/H+ exchanger | sodium [extracellular] <-> sodium [cytoplasm] | several | - | cluster_1911 | -